Agmatine biosynthesis in Photobacterium malacitanum

Class: Amine and polyamine biosynthesis. Proteins placed by automatic annotation (unreviewed entries).

Sub-pathway: agmatine from L-arginine
Step 1 of 1: arginine decarboxylase (EC 4.1.1.19). Genes: speA (PMAL9190_02420, A0A1Y6MJ80)
  L-arginine + H(+) = agmatine + CO2 [RHEA:17641]
